Protein lipoylation via endogenous pathway in Larkinella knui

Class: Protein modification. Proteins placed by automatic annotation (unreviewed entries).

Sub-pathway: protein N(6)-(lipoyl)lysine from octanoyl-[acyl-carrier-protein]
Step 1 of 2: lipoyl(octanoyl) transferase (EC 2.3.1.181). Genes: lipB (EHT87_19465, A0A3P1CGA2)
  octanoyl-[ACP] + L-lysyl-[protein] = N(6)-octanoyl-L-lysyl-[protein] + holo-[ACP] + H(+) [RHEA:17665]
Step 2 of 2: lipoyl synthase (EC 2.8.1.8). Genes: lipA (EHT87_24135, A0A3P1CEA2)
  [[Fe-S] cluster scaffold protein carrying a second [4Fe-4S](2+) cluster] + N(6)-octanoyl-L-lysyl-[protein] + 2 oxidized [2Fe-2S]-[ferredoxin] + 2 S-adenosyl-L-methionine + 4 H(+) = [[Fe-S] cluster scaffold protein] + N(6)-[(R)-dihydrolipoyl]-L-lysyl-[protein] + 4 Fe(3+) + 2 hydrogen sulfide + 2 5'-deoxyadenosine + 2 L-methionine + 2 reduced [2Fe-2S]-[ferredoxin] [RHEA:16585]
